Organism: Solanum tuberosum
Source: MapMan bin assignment (Mercator4 v7, UniTato)

Genes assigned to this bin (3):
- Soltu.DM.10G016350
- Soltu.DM.01G050120
- Soltu.DM.01G050100

MapMan bin: 10 > 8 > 1 > 1 > 2
Identifier: 10.8.1.1.2
Parent bin: 10 > 8 > 1 > 1
